Pathway: Virion - Lassa virus and SFTS virus - Triplophysa rosa
KEGG pathway tros03273
Organism: Triplophysa rosa (Eukaryotes > Animals > Fishes > Cypriniformes)
Projected from a reference pathway through KEGG orthologs, so not all of it need apply to this organism.
Class: Genetic Information Processing > Information processing in viruses

## Genes
* dag1 (130548518): dystroglycan 1 [K06265]
* tfr1b (130547311): transferrin receptor 1b isoform X1 [K06503]
* tfr1a (130554428): transferrin receptor 1a [K06503]
* lamp1a (130553531): lysosome-associated membrane glycoprotein 1a [K06528]
* lamp1b (130556081): lysosome-associated membrane glycoprotein 1b [K06528]
* nrp2a (130552961): neuropilin-2a isoform X1 [K06819]
* nrp2b (130555554): neuropilin-2b isoform X1 [K06819]
* myh9a (130556264): myosin heavy chain 9/10/11/14 [K10352]
* myh11a (130556357): myosin heavy chain 9/10/11/14 [K10352]
* myh10 (130556415): myosin heavy chain 9/10/11/14 [K10352]
* myh9b (130561085): myosin heavy chain 9/10/11/14 [K10352]
* pcdh1a (130546048): protocadherin-1 [K16498]
* pcdh20l (130550403): protocadherin-20 [K16498]
* pcdh7a (130552946): protocadherin-7 [K16498]
* pcdh7b (130554580): protocadherin-7b isoform X1 [K16498]
* 130556482: protocadherin-9 isoform X1 [K16498]
* pcdh1b (130563489): protocadherin-1 isoform X1 [K16498]
* pcdh11 (130563999): protocadherin-11 X-linked isoform X1 [K16498]
* pcdh20 (130570953): protocadherin-20 [K16498]
